Phenylalanine metabolism in Roseburia faecis ERR2230155
Subsystem of AGORA2 Roseburia faecis ERR2230155, a genome-scale metabolic model of Roseburia faecis ERR2230155, version 2.01. It holds 11 reactions and 12 genes.

reaction | equation | compartment | EC | gene rule | PMID
3-deoxy-D-arabino-heptulosonate 7-phosphate synthetase | D-Erythrose 4-phosphate + H2O + Phosphoenolpyruvate => 2-Dehydro-3-deoxy-D-arabino-heptonate 7-phosphate + phosphate | cytosol | 4.1.2.15 | ERR2230155.contigs.RAST.CDS.3394 and unknown genes | -
3-dehydroquinate synthase | 2-Dehydro-3-deoxy-D-arabino-heptonate 7-phosphate => 3-Dehydroquinate + phosphate | cytosol | 4.2.3.4 | ERR2230155.contigs.RAST.CDS.2292 | -
3-dehydroquinate dehydratase, irreversible | 3-Dehydroquinate => 3-Dehydroshikimate + H2O | cytosol | 4.2.1.10 | ERR2230155.contigs.RAST.CDS.3393 | -
shikimate dehydrogenase | 3-Dehydroshikimate + H+ + NADPH <=> NADP+ + Shikimate | cytosol | 1.1.1.25 | ERR2230155.contigs.RAST.CDS.2677 | -
shikimate kinase | ATP + Shikimate => ADP + H+ + Shikimate 5-phosphate | cytosol | 2.7.1.71 | ERR2230155.contigs.RAST.CDS.2676 or ERR2230155.contigs.RAST.CDS.1638 | -
3-phosphoshikimate 1-carboxyvinyltransferase | Phosphoenolpyruvate + Shikimate 5-phosphate <=> 5-O-(1-Carboxyvinyl)-3-phosphoshikimate + phosphate | cytosol | 2.5.1.19 | ERR2230155.contigs.RAST.CDS.3206 | -
chorismate synthase | 5-O-(1-Carboxyvinyl)-3-phosphoshikimate => chorismate + phosphate | cytosol | 4.2.3.5 | ERR2230155.contigs.RAST.CDS.1558 | -
4-hydroxy-2-oxopentanoate aldolase | 4-Hydroxy-2-oxopentanoate => Acetaldehyde + Pyruvate | cytosol | 4.1.3.39 | ERR2230155.contigs.RAST.CDS.2848 | -
L-arogenate:2-oxoglutarate aminotransferase | L-Arogenate + Oxaloacetate <=> L-aspartate + Prephenate | cytosol | 2.6.1.57 | ERR2230155.contigs.RAST.CDS.285 | -
prephenate dehydratase | H+ + Prephenate => CO2 + H2O + keto-phenylpyruvate | cytosol | 4.2.1.51 | ERR2230155.contigs.RAST.CDS.2068 | -
Phenylalanine Transaminase | 2-Oxoglutarate + L-phenylalanine <=> L-glutamate + keto-phenylpyruvate | cytosol | 2.6.1.1, 2.6.1.42, 2.6.1.5, 2.6.1.57, 2.6.1.58, 2.6.1.9 | ERR2230155.contigs.RAST.CDS.285 or (unknown gene and ERR2230155.contigs.RAST.CDS.2859) | -

Genes: ERR2230155.contigs.RAST.CDS.1558, ERR2230155.contigs.RAST.CDS.3394, ERR2230155.contigs.RAST.CDS.2292, ERR2230155.contigs.RAST.CDS.3393, ERR2230155.contigs.RAST.CDS.2848, ERR2230155.contigs.RAST.CDS.285, ERR2230155.contigs.RAST.CDS.2859, ERR2230155.contigs.RAST.CDS.2068, ERR2230155.contigs.RAST.CDS.3206, ERR2230155.contigs.RAST.CDS.2677, ERR2230155.contigs.RAST.CDS.2676, ERR2230155.contigs.RAST.CDS.1638